Chorismate biosynthesis in Blastococcus mobilis

Class: Metabolic intermediate biosynthesis. Proteins placed by automatic annotation (unreviewed entries).

Sub-pathway: chorismate from D-erythrose 4-phosphate and phosphoenolpyruvate
Step 1 of 7: 3-deoxy-7-phosphoheptulonate synthase (EC 2.5.1.54). Genes: SAMN06272737_10124 (A0A238UNA4), SAMN06272737_103229 (A0A238VIS6)
  D-erythrose 4-phosphate + phosphoenolpyruvate + H2O = 7-phospho-2-dehydro-3-deoxy-D-arabino-heptonate + phosphate [RHEA:14717]
Step 2 of 7: 3-dehydroquinate synthase (EC 4.2.3.4). Genes: aroB (SAMN06272737_12511, A0A238Z4T1)
  7-phospho-2-dehydro-3-deoxy-D-arabino-heptonate = 3-dehydroquinate + phosphate [RHEA:21968]
Step 3 of 7: 3-dehydroquinate dehydratase (EC 4.2.1.10). Genes: aroQ (SAMN06272737_12512, A0A238Z4Y1)
  3-dehydroquinate = 3-dehydroshikimate + H2O [RHEA:21096]
Step 4 of 7: shikimate dehydrogenase (NADP(+)) (EC 1.1.1.25). Genes: aroE (SAMN06272737_101122, A0A238UNC7)
  shikimate + NADP(+) = 3-dehydroshikimate + NADPH + H(+) [RHEA:17737]
Step 5 of 7: shikimate kinase (EC 2.7.1.71). Genes: aroK (SAMN06272737_12510, A0A238Z3L5)
  shikimate + ATP = 3-phosphoshikimate + ADP + H(+) [RHEA:13121]
Step 6 of 7: 3-phosphoshikimate 1-carboxyvinyltransferase (EC 2.5.1.19). Genes: aroA (SAMN06272737_13715, A0A239A375)
  3-phosphoshikimate + phosphoenolpyruvate = 5-O-(1-carboxyvinyl)-3-phosphoshikimate + phosphate [RHEA:21256]
Step 7 of 7: chorismate synthase (EC 4.2.3.5). Genes: aroC (SAMN06272737_1259, A0A238Z552)
  5-O-(1-carboxyvinyl)-3-phosphoshikimate = chorismate + phosphate [RHEA:21020]
